Organism: Mus musculus
Source: Rat Genome Database disease ontology annotations
Evidence codes: ISO sequence orthology

Genes annotated directly (1):
- Rpl35 (ribosomal protein L35): ISO from OMIM; ISO from ClinVar PMID:28492532

Disease: Diamond-Blackfan anemia 19
A Diamond-Blackfan anemia that has material basis in heterozygous mutation in the RPL35 gene on chromosome 9q33.3.
Identifier: DOID:0111886
Synonyms: DBA19; RPL35-RELATED CONDITION; RPL35-related Diamond-Blackfan anemia
Parent terms: is a autosomal dominant disease; is a Diamond-Blackfan anemia
